# Porphyrin metabolism - Cronobacter muytjensii
KEGG pathway cmw00860
Organism: Cronobacter muytjensii (Prokaryotes > Bacteria > Enterobacteria > Cronobacter)
Projected from a reference pathway through KEGG orthologs, so not all of it need apply to this organism.
Class: Metabolism > Metabolism of cofactors and vitamins

Porphyrins are a group of chemical compounds with the backbone ring structure consisting of four linked pyrrole units. Metal complexes of porphyrins, as well as those of corrinoids with the one-carbon shorter ring structure, play important biological roles. They include iron-containing heme, magnesium-containing chlorophyll, nickel-containing coenzyme F430 and cobalt-containing cobamide (such as vitamin B12 coenzyme) as shown in this map.

Heme biosynthesis, plants and bacteria, glutamate => heme (module M00121, complete in this genome):
1. L-Glutamate => L-Glutamyl-tRNA(Glu). tRNA(Glu) + L-Glutamate + ATP <=> L-Glutamyl-tRNA(Glu) + Diphosphate + AMP (R05578, EC 6.1.1.17). Catalysed by glutamyl-tRNA synthetase: gltX (AFK63_04125).
2. L-Glutamyl-tRNA(Glu) => (S)-4-Amino-5-oxopentanoate. L-Glutamyl-tRNA(Glu) + NADPH + H+ <=> (S)-4-Amino-5-oxopentanoate + tRNA(Glu) + NADP+ (R04109, EC 1.2.1.70). Catalysed by glutamyl-tRNA reductase: hemA (AFK63_07220).
3. (S)-4-Amino-5-oxopentanoate => 5-Aminolevulinate. 5-Aminolevulinate <=> (S)-4-Amino-5-oxopentanoate (R02272, EC 5.4.3.8). Catalysed by glutamate-1-semialdehyde 2,1-aminomutase: AFK63_14680.
4. 5-Aminolevulinate => Porphobilinogen. 2 5-Aminolevulinate <=> Porphobilinogen + 2 H2O (R00036, EC 4.2.1.24). Catalysed by porphobilinogen synthase: AFK63_13910.
5. Porphobilinogen => Hydroxymethylbilane. 4 Porphobilinogen + H2O <=> Hydroxymethylbilane + 4 Ammonia (R00084, EC 2.5.1.61). Catalysed by hydroxymethylbilane synthase: hemC (AFK63_17275).
6. Hydroxymethylbilane => Uroporphyrinogen III. Hydroxymethylbilane <=> Uroporphyrinogen III + H2O (R03165, EC 4.2.1.75). Catalysed by uroporphyrinogen-III synthase: hemD (AFK63_17280).
7. Uroporphyrinogen III => Coproporphyrinogen III. Uroporphyrinogen III <=> Coproporphyrinogen III + 4 CO2 (R03197, EC 4.1.1.37). Catalysed by uroporphyrinogen decarboxylase: hemE (AFK63_16890).
8. Coproporphyrinogen III => Protoporphyrinogen IX. Coproporphyrinogen III + Oxygen <=> Protoporphyrinogen IX + 2 CO2 + 2 H2O (R03220, EC 1.3.3.3). Catalysed by coproporphyrinogen III oxidase: AFK63_03995. Alternatively: Coproporphyrinogen III + 2 S-Adenosyl-L-methionine <=> Protoporphyrinogen IX + 2 CO2 + 2 L-Methionine + 2 5'-Deoxyadenosine (R06895, EC 1.3.98.3). Catalysed by oxygen-independent coproporphyrinogen III oxidase: AFK63_18695.
9. Protoporphyrinogen IX => Protoporphyrin. Protoporphyrinogen IX + 3 Quinone <=> Protoporphyrin + 3 Hydroquinone (R09489, EC 1.3.5.3). Catalysed by menaquinone-dependent protoporphyrinogen oxidase: hemG (AFK63_17055).
10. Protoporphyrin => Heme. Protoporphyrin + Fe2+ <=> Heme + 2 H+ (R00310, EC 4.98.1.1). Catalysed by protoporphyrin/coproporphyrin ferrochelatase: AFK63_13285.

Siroheme biosynthesis, glutamyl-tRNA => siroheme (module M00846, complete in this genome):
1. L-Glutamyl-tRNA(Glu) => (S)-4-Amino-5-oxopentanoate. Reaction R04109 (hemA), as in step 2 of module M00121.
2. (S)-4-Amino-5-oxopentanoate => 5-Aminolevulinate. Reaction R02272 (AFK63_14680), as in step 3 of module M00121.
3. 5-Aminolevulinate => Porphobilinogen. Reaction R00036 (AFK63_13910), as in step 4 of module M00121.
4. Porphobilinogen => Hydroxymethylbilane. Reaction R00084 (hemC), as in step 5 of module M00121.
5. Hydroxymethylbilane => Uroporphyrinogen III. Reaction R03165 (hemD), as in step 6 of module M00121.
6. Uroporphyrinogen III => Precorrin 2. 2 S-Adenosyl-L-methionine + Uroporphyrinogen III <=> 2 S-Adenosyl-L-homocysteine + Precorrin 2 (R03194, EC 2.1.1.107). Catalysed by uroporphyrin-III C-methyltransferase / precorrin-2 dehydrogenase / sirohydrochlorin ferrochelatase: cysG (AFK63_00200), AFK63_02790; uroporphyrin-III C-methyltransferase: AFK63_17285.
7. Precorrin 2 => Sirohydrochlorin. Precorrin 2 + NAD+ <=> Sirohydrochlorin + NADH + H+ (R03947, EC 1.3.1.76). Catalysed by uroporphyrin-III C-methyltransferase / precorrin-2 dehydrogenase / sirohydrochlorin ferrochelatase: cysG, AFK63_02790.
8. Sirohydrochlorin => Siroheme. Siroheme + 2 H+ <=> Fe2+ + Sirohydrochlorin (R02864, EC 4.99.1.4). Catalysed by uroporphyrin-III C-methyltransferase / precorrin-2 dehydrogenase / sirohydrochlorin ferrochelatase: cysG, AFK63_02790.

Further reactions:
  Cob(II)yrinate a,c diamide => Adenosyl cobyrinate a,c diamide. 2 ATP + 2 Cob(II)yrinate a,c diamide + [Reduced NADPH---hemoprotein reductase] <=> 2 Triphosphate + 2 Adenosyl cobyrinate a,c diamide + [Oxidized NADPH---hemoprotein reductase] (R12184, EC 2.5.1.17). Catalysed by cob(I)alamin adenosyltransferase: AFK63_07570.
  Coproporphyrin III => Fe-coproporphyrin III. Fe-coproporphyrin III + 2 H+ <=> Coproporphyrin III + Fe2+ (R11329, EC 4.99.1.9). Catalysed by protoporphyrin/coproporphyrin ferrochelatase: AFK63_13285.
  Cob(I)yrinate a,c diamide => Adenosyl cobyrinate a,c diamide. Cob(I)yrinate a,c diamide + ATP <=> Adenosyl cobyrinate a,c diamide + Triphosphate (R05220, EC 2.5.1.17). Catalysed by cob(I)alamin adenosyltransferase: AFK63_07570.
  Uroporphyrinogen I => Coproporphyrinogen I. Uroporphyrinogen I <=> Coproporphyrinogen I + 4 CO2 (R04972, EC 4.1.1.37). Catalysed by uroporphyrinogen decarboxylase: hemE.
  Fe2+ => Fe3+. Oxygen + 4 Fe2+ + 4 H+ <=> 4 Fe3+ + 2 H2O (R00078, EC 1.16.3.1). Catalysed by bacterioferritin: AFK63_00380.
  Heme => Heme O. Heme + H2O + trans,trans-Farnesyl diphosphate <=> Heme O + Diphosphate (R07411, EC 2.5.1.141). Catalysed by heme o synthase: AFK63_13620.
  Cob(I)alamin => Cobamide coenzyme. ATP + Cob(I)alamin <=> Triphosphate + Cobamide coenzyme (R01492, EC 2.5.1.17). Catalysed by cob(I)alamin adenosyltransferase: AFK63_07570.
  Cobinamide => Adenosyl cobinamide. ATP + Cobinamide <=> Triphosphate + Adenosyl cobinamide (R07268, EC 2.5.1.17). Catalysed by cob(I)alamin adenosyltransferase: AFK63_07570.

Modules complete in this genome:
  Heme biosynthesis, plants and bacteria, glutamate => heme (M00121)
  Siroheme biosynthesis, glutamyl-tRNA => siroheme (M00846)
